One subsystem of EMBL GEMs Oceanibulbus indolifex HEL 45, a genome-scale metabolic model of Oceanibulbus indolifex HEL 45: 12 reactions and 17 genes.
The model file names no subsystems; reactions are grouped by the subsystem or pathway that their identifiers have in BiGG, VMH, KEGG or MetaCyc, so a group may be only a fragment of its pathway.

reaction | equation | compartment | EC | gene rule | PMID
Alanyl aminopeptidase (cys-gly) | Cys-Gly + H2O → L-Cysteine + Glycine | cytosol | 3.4.13.18 | WP_007118699.1 or WP_007119451.1 or WP_007119739.1 | -
Cysteine synthase  Thiosulfate | O-Acetyl-L-serine + Reduced thioredoxin + Thiosulfate ⇌ Acetate + L-Cysteine + H+ + Sulfite + Oxidized thioredoxin | cytosol | 2.5.1.47, 2.5.1.49, 4.2.99.8 | WP_007117810.1 | -
Cysteine Desulfhydrase | L-Cysteine + H2O → Hydrogen sulfide + Ammonium + Pyruvate | cytosol | 4.4.1.8 | WP_007119725.1 | -
Cysteine synthase | O-Acetyl-L-serine + Hydrogen sulfide → Acetate + L-Cysteine + H+ | cytosol | 2.5.1.65 | WP_007117810.1 or WP_007119677.1 or WP_007120266.1 | -
Cysteine synthase | O-Acetyl-L-serine + Hydrogen sulfide → Acetate + L-Cysteine | cytosol | 2.5.1.47, 2.5.1.65 | WP_007117810.1 | -
Sulfate adenyltransferase | ATP + GTP + H2O + Sulfate → Adenosine 5'-phosphosulfate + GDP + Phosphate + Diphosphate | cytosol | 2.7.7.4 | WP_007118020.1 | -
Adenylyl-sulfate kinase | Adenosine 5'-phosphosulfate + ATP → ADP + H+ + 3'-Phosphoadenylyl sulfate | cytosol | 2.7.1.25 | WP_007119352.1 | -
Phosphoadenylyl-sulfate reductase (thioredoxin) | 3'-Phosphoadenylyl sulfate + Reduced thioredoxin → 2 H+ + Adenosine 3',5'-bisphosphate + Sulfite + Oxidized thioredoxin | cytosol | 1.8.4.8 | WP_007118424.1 or WP_007120308.1 | -
3',5'-bisphosphate nucleotidase | H2O + Adenosine 3',5'-bisphosphate → AMP + Phosphate | cytosol | 3.1.3.7 | WP_007118350.1 or WP_007118717.1 or WP_007120303.1 | -
Phosphoadenylyl-sulfate reductase (glutaredoxin) | Glutaredoxin (reduced) + 3'-Phosphoadenylyl sulfate → Glutaredoxin (oxidized) + 2 H+ + Adenosine 3',5'-bisphosphate + Sulfite | cytosol | 1.8.4.8 | WP_007118375.1 | -
Serine O-acetyltransferase | Acetyl-CoA + L-Serine ⇌ O-Acetyl-L-serine + CoA | cytosol | 2.3.1.30 | WP_007119948.1 | -
O-acetyl-L-serine sulfhydrylase | O-Acetyl-L-serine + Thiosulfate → Acetate + S-Sulfo-L-cysteine | cytosol | 2.5.1.47 | WP_007117614.1 or WP_007117810.1 | -

Genes: WP_007119352.1, WP_007117810.1, WP_007118699.1, WP_007119451.1, WP_007119739.1, WP_007118350.1, WP_007118717.1, WP_007120303.1, WP_007119725.1, WP_007119677.1, WP_007120266.1, WP_007118424.1, WP_007120308.1, WP_007118375.1, WP_007118020.1, WP_007119948.1, WP_007117614.1

Subsystem: Cysteine Metabolism